# Histidine metabolism - Magnetospirillum gryphiswaldense MSR-1
KEGG pathway mgry00340
Organism: Magnetospirillum gryphiswaldense MSR-1 (Prokaryotes > Bacteria > Alphaproteobacteria > Magnetospirillum)
Genes are placed on KEGG's reference pathway by orthology. The organism may not use every step.
Class: Metabolism > Amino acid metabolism

Histidine biosynthesis, PRPP => histidine (module M00026, complete in this genome):
(1) 5-Phospho-alpha-D-ribose 1-diphosphate <=> 1-(5-Phospho-D-ribosyl)-ATP. 1-(5-Phospho-D-ribosyl)-ATP + Diphosphate <=> ATP + 5-Phospho-alpha-D-ribose 1-diphosphate (R01071, EC 2.4.2.17). Catalysed by ATP phosphoribosyltransferase: hisG (MSR1_18410); ATP phosphoribosyltransferase regulatory subunit: hisZ (MSR1_06220).
(2) 1-(5-Phospho-D-ribosyl)-ATP => Phosphoribosyl-AMP. 1-(5-Phospho-D-ribosyl)-ATP + H2O <=> Phosphoribosyl-AMP + Diphosphate (R04035, EC 3.6.1.31). Catalysed by phosphoribosyl-ATP pyrophosphohydrolase: hisE (MSR1_31970).
(3) Phosphoribosyl-AMP => 5-(5-Phospho-D-ribosylaminoformimino)-1-(5-phosphoribosyl)-imidazole-4-carboxamide. Phosphoribosyl-AMP + H2O <=> 5-(5-Phospho-D-ribosylaminoformimino)-1-(5-phosphoribosyl)-imidazole-4-carboxamide (R04037, EC 3.5.4.19). Catalysed by phosphoribosyl-AMP cyclohydrolase: MSR1_21330.
(4) 5-(5-Phospho-D-ribosylaminoformimino)-1-(5-phosphoribosyl)-imidazole-4-carboxamide <=> N-(5'-Phospho-D-1'-ribulosylformimino)-5-amino-1-(5''-phospho-D-ribosyl)-4-imidazolecarboxamide (R04640, EC 5.3.1.16). Catalysed by phosphoribosylformimino-5-aminoimidazole carboxamide ribotide isomerase: hisA (MSR1_32000).
(5) N-(5'-Phospho-D-1'-ribulosylformimino)-5-amino-1-(5''-phospho-D-ribosyl)-4-imidazolecarboxamide => D-erythro-1-(Imidazol-4-yl)glycerol 3-phosphate. N-(5'-Phospho-D-1'-ribulosylformimino)-5-amino-1-(5''-phospho-D-ribosyl)-4-imidazolecarboxamide + L-Glutamine <=> D-erythro-1-(Imidazol-4-yl)glycerol 3-phosphate + 1-(5'-Phosphoribosyl)-5-amino-4-imidazolecarboxamide + L-Glutamate (R04558, EC 4.3.2.10). Catalysed by imidazole glycerol-phosphate synthase subunit HisF: hisF_1 (MSR1_23800), hisF_2 (MSR1_31990); imidazole glycerol-phosphate synthase subunit HisH: hisH1_1 (MSR1_23780), hisH1_2 (MSR1_32030).
(6) D-erythro-1-(Imidazol-4-yl)glycerol 3-phosphate => 3-(Imidazol-4-yl)-2-oxopropyl phosphate. D-erythro-1-(Imidazol-4-yl)glycerol 3-phosphate <=> 3-(Imidazol-4-yl)-2-oxopropyl phosphate + H2O (R03457, EC 4.2.1.19). Catalysed by imidazoleglycerol-phosphate dehydratase: hisB (MSR1_32040).
(7) 3-(Imidazol-4-yl)-2-oxopropyl phosphate <=> L-Histidinol phosphate. L-Histidinol phosphate + 2-Oxoglutarate <=> 3-(Imidazol-4-yl)-2-oxopropyl phosphate + L-Glutamate (R03243, EC 2.6.1.9). Catalysed by histidinol-phosphate aminotransferase: hisC2 (MSR1_38920), hisC (MSR1_31300).
(8) L-Histidinol phosphate => L-Histidinol. L-Histidinol phosphate + H2O <=> L-Histidinol + Orthophosphate (R03013, EC 3.1.3.15). Catalysed by histidinol-phosphatase: hisN (MSR1_25420).
(9) L-Histidinol => L-Histidinal. L-Histidinol + NAD+ <=> L-Histidinal + NADH + H+ (R03012, EC 1.1.1.23). Catalysed by histidinol dehydrogenase: hisD (MSR1_18400).
(10) L-Histidinal => L-Histidine. L-Histidinal + H2O + NAD+ <=> L-Histidine + NADH + H+ (R01163, EC 1.1.1.23). Catalysed by histidinol dehydrogenase: hisD.

Modules complete in this genome:
Histidine biosynthesis, PRPP => histidine (M00026)
